Entner-Doudoroff pathway in Pseudogulbenkiania NH8B

Genome GCF_000283535.1 (Betaproteobacteria); 1 of 1 orthologous groups present.

- Eda, 2-keto-3-deoxy-6-phosphogluconate aldolase (COG0800; EC 4.1.2.14): NH8B_RS00530 (WP_008954645.1, 208 aa)
  2-dehydro-3-deoxy-6-phospho-D-gluconate = D-glyceraldehyde 3-phosphate + pyruvate
